L-tryptophan degradation via kynurenine pathway in Nitrosococcus wardiae

Class: Amino-acid degradation. Proteins placed by automatic annotation (unreviewed entries).

Sub-pathway: L-kynurenine from L-tryptophan
Step 1 of 2: tryptophan 2,3-dioxygenase (EC 1.13.11.11). Genes: kynA (E3U44_17220, A0A4P7C2X4)
  L-tryptophan + O2 = N-formyl-L-kynurenine [RHEA:24536]
